Pathway: Lysine degradation - Parvicella tangerina
KEGG pathway ptan00310
Organism: Parvicella tangerina (Prokaryotes > Bacteria > Bacteroidota > Parvicella)
Derived from the reference map by orthology, which does not show that the pathway is active here.
Only part of this genome's gene assignments is listed here.
Class: Metabolism > Amino acid metabolism

Reactions
* (S)-2-Hydroxyglutarate => 2-Oxoglutarate. (S)-2-Hydroxyglutarate + Quinone <=> 2-Oxoglutarate + Hydroquinone (R12217, EC 1.1.5.13). Catalysed by (S)-2-hydroxyglutarate dehydrogenase: lhgD (CRYO30217_01123).
* Glutaryl-CoA => Crotonoyl-CoA. Glutaryl-CoA + Electron-transferring flavoprotein <=> Crotonoyl-CoA + Reduced electron-transferring flavoprotein + CO2 (R02488, EC 1.3.8.6). Catalysed by glutaryl-CoA dehydrogenase: mmgC_2 (CRYO30217_02940).
* Acetoacetyl-CoA => Acetyl-CoA. 2 Acetyl-CoA <=> CoA + Acetoacetyl-CoA (R00238, EC 2.3.1.9). Catalysed by acetyl-CoA C-acetyltransferase: thlA (CRYO30217_02656).
* [Dihydrolipoyllysine-residue succinyltransferase] S-glutaryldihydrolipoyllysine => Glutaryl-CoA. Glutaryl-CoA + Enzyme N6-(dihydrolipoyl)lysine <=> CoA + [Dihydrolipoyllysine-residue succinyltransferase] S-glutaryldihydrolipoyllysine (R02571, EC 2.3.1.61). Catalysed by 2-oxoglutarate dehydrogenase E2 component (dihydrolipoamide succinyltransferase): aceF (CRYO30217_02521), sucB (CRYO30217_03376).
* Enzyme N6-(dihydrolipoyl)lysine => Enzyme N6-(lipoyl)lysine. Enzyme N6-(dihydrolipoyl)lysine + NAD+ <=> Enzyme N6-(lipoyl)lysine + NADH + H+ (R07618, EC 1.8.1.4). Catalysed by dihydrolipoyl dehydrogenase: lpd_1 (CRYO30217_02253), lpd_2 (CRYO30217_03013).
* 4-Trimethylammoniobutanal => 4-Trimethylammoniobutanoate. 4-Trimethylammoniobutanal + NAD+ + H2O <=> 4-Trimethylammoniobutanoate + NADH + H+ (R03283, EC 1.2.1.3). Catalysed by aldehyde dehydrogenase (NAD+): aldB (CRYO30217_00716), gucD (CRYO30217_00718), alkH (CRYO30217_02669).
